Protein biosynthesis > ribosome biogenesis > small ribosomal subunit (SSU) > SSU proteome > component RPS11
Carpinus fangiana, MapMan bin assignment (PLAZA 5.0)

Identifier: 17.1.3.1.12
Parent bin: Protein biosynthesis > ribosome biogenesis > small ribosomal subunit (SSU) > SSU proteome

Genes assigned to this bin (2):
- Cfa013109
- Cfa011027
